Pyridoxal phosphate biosynthesis in Streptomyces coelicolor A3 2 CFB NBC 0001

Genome GCF_008931305.1 (Actinomycetota); 5 of 8 orthologous groups present.

- PdxB, 4-phosphoerythronate dehydrogenase (COG1052; EC 1.1.1.290): FQ762_RS10820 (WP_003976697.1, 331 aa), FQ762_RS18530 (WP_011029109.1, 337 aa)
  4-phospho-D-erythronate + NAD(+) = (R)-3-hydroxy-2-oxo-4-phosphooxybutanoate + NADH + H(+)
- dxs, Deoxyxylulose-5-phosphate synthase (COG1154; EC 2.2.1.7): FQ762_RS31120 (WP_003972908.1, 642 aa), FQ762_RS34940 (WP_011031168.1, 656 aa)
  D-glyceraldehyde 3-phosphate + pyruvate + H(+) = 1-deoxy-D-xylulose 5-phosphate + CO2
- pdxH, Pyridoxine/pyridoxamine 5'-phosphate oxidase (COG0259; EC 1.4.3.5): FQ762_RS22700 (WP_011029623.1, 234 aa), FQ762_RS22870 (WP_003974564.1, 222 aa)
  (1) pyridoxamine 5'-phosphate + O2 + H2O = pyridoxal 5'-phosphate + H2O2 + NH4(+). (2) pyridoxine 5'-phosphate + O2 = pyridoxal 5'-phosphate + H2O2
- SNZ1, Pyridoxal 5'-phosphate synthase subunit PdxS (COG0214; EC 4.3.3.6): FQ762_RS07695 (WP_003977304.1, 303 aa)
  aldehydo-D-ribose 5-phosphate + D-glyceraldehyde 3-phosphate + L-glutamine = pyridoxal 5'-phosphate + L-glutamate + phosphate + 3 H2O + H(+)
- SNZ2, Pyridoxal 5'-phosphate synthase subunit PdxT (glutamine amidotransferase) (COG0311; EC 4.3.3.6): FQ762_RS07690 (WP_003977305.1, 202 aa)
  aldehydo-D-ribose 5-phosphate + D-glyceraldehyde 3-phosphate + L-glutamine = pyridoxal 5'-phosphate + L-glutamate + phosphate + 3 H2O + H(+)
Not found in this genome: pdxA (COG1995), pdxJ (COG0854), pdxK (COG2240)
